# Lipoic acid metabolism - Sceloporus undulatus (fence lizard)
KEGG pathway sund00785
Organism: Sceloporus undulatus (fence lizard) (Eukaryotes > Animals > Reptiles > Squamata)
Projected from a reference pathway through KEGG orthologs, so not all of it need apply to this organism.
Class: Metabolism > Metabolism of cofactors and vitamins

[Pyruvate oxidation, pyruvate => acetyl-CoA (module M00307, complete in this genome)]
1) Pyruvate + Thiamin diphosphate => 2-(alpha-Hydroxyethyl)thiamine diphosphate. Pyruvate + Thiamin diphosphate <=> 2-(alpha-Hydroxyethyl)thiamine diphosphate + CO2 (R00014, EC 1.2.4.1). Catalysed by pyruvate dehydrogenase E1 component subunit alpha: PDHA1 (121925637); pyruvate dehydrogenase E1 component subunit beta: PDHB (121923892).
2) 2-(alpha-Hydroxyethyl)thiamine diphosphate + Enzyme N6-(lipoyl)lysine <=> [Dihydrolipoyllysine-residue acetyltransferase] S-acetyldihydrolipoyllysine + Thiamin diphosphate (R03270, EC 1.2.4.1). Catalysed by pyruvate dehydrogenase E1 component subunit alpha: PDHA1; pyruvate dehydrogenase E1 component subunit beta: PDHB.
3) [Dihydrolipoyllysine-residue acetyltransferase] S-acetyldihydrolipoyllysine => Acetyl-CoA + Enzyme N6-(dihydrolipoyl)lysine. Acetyl-CoA + Enzyme N6-(dihydrolipoyl)lysine <=> CoA + [Dihydrolipoyllysine-residue acetyltransferase] S-acetyldihydrolipoyllysine (R02569, EC 2.3.1.12). Catalysed by pyruvate dehydrogenase E2 component (dihydrolipoyllysine-residue acetyltransferase): DLAT (121934413).
  Alternative to steps 1-3: Pyruvate => Acetyl-CoA. Pyruvate + CoA + NAD+ <=> Acetyl-CoA + CO2 + NADH + H+ (R00209, EC 1.2.1.104). Catalysed by pyruvate dehydrogenase E1 component subunit alpha: PDHA1; pyruvate dehydrogenase E1 component subunit beta: PDHB; dihydrolipoyl dehydrogenase: DLD (121931649); pyruvate dehydrogenase E2 component (dihydrolipoyllysine-residue acetyltransferase): DLAT.
4) Enzyme N6-(dihydrolipoyl)lysine <=> Enzyme N6-(lipoyl)lysine. Enzyme N6-(dihydrolipoyl)lysine + NAD+ <=> Enzyme N6-(lipoyl)lysine + NADH + H+ (R07618, EC 1.8.1.4). Catalysed by dihydrolipoyl dehydrogenase: DLD.

[Glycine cleavage system (module M00621, complete in this genome)]
1) Glycine + Lipoylprotein <=> [Protein]-S8-aminomethyldihydrolipoyllysine + CO2 (R03425, EC 1.4.4.2). Catalysed by glycine cleavage system P protein (glycine dehydrogenase): GLDC (121920619).
2) [Protein]-S8-aminomethyldihydrolipoyllysine + Tetrahydrofolate <=> Dihydrolipoylprotein + 5,10-Methylenetetrahydrofolate + Ammonia (R04125, EC 2.1.2.10). Catalysed by glycine cleavage system T protein (aminomethyltransferase): AMT (121921151).
3) Dihydrolipoylprotein <=> Lipoylprotein. Dihydrolipoylprotein + NAD+ <=> Lipoylprotein + NADH + H+ (R03815, EC 1.8.1.4). Catalysed by dihydrolipoyl dehydrogenase: DLD.
4) From the substrate of step 2: Glycine + Tetrahydrofolate => Ammonia + 5,10-Methylenetetrahydrofolate. Glycine + Tetrahydrofolate + NAD+ <=> 5,10-Methylenetetrahydrofolate + Ammonia + CO2 + NADH + H+ (R01221, EC 1.4.1.27). Catalysed by glycine cleavage system P protein (glycine dehydrogenase): GLDC; dihydrolipoyl dehydrogenase: DLD; glycine cleavage system T protein (aminomethyltransferase): AMT; glycine cleavage system H protein: GCSH (121914602).

[Lipoic acid biosynthesis, animals and bacteria, octanoyl-ACP => dihydrolipoyl-H => dihydrolipoyl-E2 (module M00883, complete in this genome)]
1) Octanoyl-[acp] => [Glycine cleavage system H]-N6-octanoyl-L-lysine. Octanoyl-[acp] + Glycine cleavage system H <=> [Glycine cleavage system H]-N6-octanoyl-L-lysine + Acyl-carrier protein (R12428, EC 2.3.1.181). Catalysed by lipoyl(octanoyl) transferase 2: LIPT2 (121926146).
2) [Glycine cleavage system H]-N6-octanoyl-L-lysine => Dihydrolipoylprotein. [Glycine cleavage system H]-N6-octanoyl-L-lysine + [Fe-S] cluster scaffold protein carrying a [4Fe-4S]2+ cluster + 2 S-Adenosyl-L-methionine + 2 Reduced [2Fe-2S] ferredoxin + 8 H+ <=> Dihydrolipoylprotein + [Fe-S] cluster scaffold protein + 2 Hydrogen sulfide + 4 Fe2+ + 2 L-Methionine + 2 5'-Deoxyadenosine + 2 Oxidized [2Fe-2S] ferredoxin (R12424, EC 2.8.1.8). Catalysed by lipoyl synthase: LIAS (121931385).
3) Dihydrolipoylprotein => Enzyme N6-(dihydrolipoyl)lysine. Dihydrolipoylprotein + Lipoyl-carrier protein E2 <=> Glycine cleavage system H + Enzyme N6-(dihydrolipoyl)lysine (R12432, EC 2.3.1.204). Catalysed by lipoyltransferase 1: LIPT1 (121925831).

[Lipoic acid biosynthesis, plants and bacteria, octanoyl-ACP => dihydrolipoyl-E2/H (module M00881, partly present)]
1) Octanoyl-[acp] => [Lipoyl-carrier protein E2]-N6-octanoyl-L-lysine. Octanoyl-[acp] + Lipoyl-carrier protein E2 <=> [Lipoyl-carrier protein E2]-N6-octanoyl-L-lysine + Acyl-carrier protein (R12427, EC 2.3.1.181). Catalysed by lipoyltransferase 1: LIPT1.
2) [Lipoyl-carrier protein E2]-N6-octanoyl-L-lysine => Enzyme N6-(dihydrolipoyl)lysine. [Lipoyl-carrier protein E2]-N6-octanoyl-L-lysine + [Fe-S] cluster scaffold protein carrying a [4Fe-4S]2+ cluster + 2 S-Adenosyl-L-methionine + 2 Reduced [2Fe-2S] ferredoxin + 8 H+ <=> Enzyme N6-(dihydrolipoyl)lysine + [Fe-S] cluster scaffold protein + 2 Hydrogen sulfide + 4 Fe2+ + 2 L-Methionine + 2 5'-Deoxyadenosine + 2 Oxidized [2Fe-2S] ferredoxin (R12423, EC 2.8.1.8). Catalysed by lipoyl synthase: LIAS.
3) From the substrate of step 1: Octanoyl-[acp] => [Glycine cleavage system H]-N6-octanoyl-L-lysine. Reaction R12428 (LIPT2), as in step 1 of module M00883.
4) [Glycine cleavage system H]-N6-octanoyl-L-lysine => Dihydrolipoylprotein. Reaction R12424 (LIAS), as in step 2 of module M00883.

[Further reactions]
  Links Enzyme N6-(dihydrolipoyl)lysine + 2-Methylpropanoyl-CoA and [Dihydrolipoyllysine-residue (2-methylpropanoyl)transferase] S-(2-methylpropanoyl)dihydrolipoyllysine. 2-Methylpropanoyl-CoA + Enzyme N6-(dihydrolipoyl)lysine <=> CoA + [Dihydrolipoyllysine-residue (2-methylpropanoyl)transferase] S-(2-methylpropanoyl)dihydrolipoyllysine (R02662, EC 2.3.1.168). Catalysed by 2-oxoisovalerate dehydrogenase E2 component (dihydrolipoyl transacylase): DBT (121927800).
  Links Enzyme N6-(dihydrolipoyl)lysine + (S)-2-Methylbutanoyl-CoA and [Dihydrolipoyllysine-residue (2-methylpropanoyl)transferase] S-(2-methylbutanoyl)dihydrolipoyllysine. (S)-2-Methylbutanoyl-CoA + Enzyme N6-(dihydrolipoyl)lysine <=> CoA + [Dihydrolipoyllysine-residue (2-methylpropanoyl)transferase] S-(2-methylbutanoyl)dihydrolipoyllysine (R03174, EC 2.3.1.168). Catalysed by 2-oxoisovalerate dehydrogenase E2 component (dihydrolipoyl transacylase): DBT.
  Links Enzyme N6-(dihydrolipoyl)lysine + 3-Methylbutanoyl-CoA and [Dihydrolipoyllysine-residue (2-methylpropanoyl)transferase] S-(3-methylbutanoyl)dihydrolipoyllysine. 3-Methylbutanoyl-CoA + Enzyme N6-(dihydrolipoyl)lysine <=> CoA + [Dihydrolipoyllysine-residue (2-methylpropanoyl)transferase] S-(3-methylbutanoyl)dihydrolipoyllysine (R04097, EC 2.3.1.168). Catalysed by 2-oxoisovalerate dehydrogenase E2 component (dihydrolipoyl transacylase): DBT.
  2-Oxoglutarate + Thiamin diphosphate => 3-Carboxy-1-hydroxypropyl-ThPP. 2-Oxoglutarate + Thiamin diphosphate <=> 3-Carboxy-1-hydroxypropyl-ThPP + CO2 (R00621, EC 1.2.4.2). Catalysed by 2-oxoglutarate dehydrogenase E1 component: OGDHL (121926663), OGDH (121932896).
  3-Carboxy-1-hydroxypropyl-ThPP + Enzyme N6-(lipoyl)lysine <=> [Dihydrolipoyllysine-residue succinyltransferase] S-succinyldihydrolipoyllysine + Thiamin diphosphate (R03316, EC 1.2.4.2). Catalysed by 2-oxoglutarate dehydrogenase E1 component: OGDHL, OGDH.
  Links Thiamin diphosphate + 3-Methyl-2-oxobutanoic acid and 2-Methyl-1-hydroxypropyl-ThPP. 3-Methyl-2-oxobutanoic acid + Thiamin diphosphate <=> 2-Methyl-1-hydroxypropyl-ThPP + CO2 (R07599, EC 1.2.4.4). Catalysed by 2-oxoisovalerate dehydrogenase E1 component subunit alpha: 121917540, 121917591; 2-oxoisovalerate dehydrogenase E1 component subunit beta: 121917391, 121917489.
  Links 2-Methyl-1-hydroxypropyl-ThPP + Enzyme N6-(lipoyl)lysine and Thiamin diphosphate + [Dihydrolipoyllysine-residue (2-methylpropanoyl)transferase] S-(2-methylpropanoyl)dihydrolipoyllysine. 2-Methyl-1-hydroxypropyl-ThPP + Enzyme N6-(lipoyl)lysine <=> [Dihydrolipoyllysine-residue (2-methylpropanoyl)transferase] S-(2-methylpropanoyl)dihydrolipoyllysine + Thiamin diphosphate (R07600, EC 1.2.4.4). Catalysed by 2-oxoisovalerate dehydrogenase E1 component subunit alpha: 121917540, 121917591; 2-oxoisovalerate dehydrogenase E1 component subunit beta: 121917391, 121917489.
  Links Thiamin diphosphate + 4-Methyl-2-oxopentanoate and 3-Methyl-1-hydroxybutyl-ThPP. 4-Methyl-2-oxopentanoate + Thiamin diphosphate <=> 3-Methyl-1-hydroxybutyl-ThPP + CO2 (R07601, EC 1.2.4.4). Catalysed by 2-oxoisovalerate dehydrogenase E1 component subunit alpha: 121917540, 121917591; 2-oxoisovalerate dehydrogenase E1 component subunit beta: 121917391, 121917489.
  Links 3-Methyl-1-hydroxybutyl-ThPP + Enzyme N6-(lipoyl)lysine and Thiamin diphosphate + [Dihydrolipoyllysine-residue (2-methylpropanoyl)transferase] S-(3-methylbutanoyl)dihydrolipoyllysine. 3-Methyl-1-hydroxybutyl-ThPP + Enzyme N6-(lipoyl)lysine <=> [Dihydrolipoyllysine-residue (2-methylpropanoyl)transferase] S-(3-methylbutanoyl)dihydrolipoyllysine + Thiamin diphosphate (R07602, EC 1.2.4.4). Catalysed by 2-oxoisovalerate dehydrogenase E1 component subunit alpha: 121917540, 121917591; 2-oxoisovalerate dehydrogenase E1 component subunit beta: 121917391, 121917489.
  Links Thiamin diphosphate + (S)-3-Methyl-2-oxopentanoic acid and 2-Methyl-1-hydroxybutyl-ThPP. (S)-3-Methyl-2-oxopentanoic acid + Thiamin diphosphate <=> 2-Methyl-1-hydroxybutyl-ThPP + CO2 (R07603, EC 1.2.4.4). Catalysed by 2-oxoisovalerate dehydrogenase E1 component subunit alpha: 121917540, 121917591; 2-oxoisovalerate dehydrogenase E1 component subunit beta: 121917391, 121917489.
  Links 2-Methyl-1-hydroxybutyl-ThPP + Enzyme N6-(lipoyl)lysine and Thiamin diphosphate + [Dihydrolipoyllysine-residue (2-methylpropanoyl)transferase] S-(2-methylbutanoyl)dihydrolipoyllysine. 2-Methyl-1-hydroxybutyl-ThPP + Enzyme N6-(lipoyl)lysine <=> [Dihydrolipoyllysine-residue (2-methylpropanoyl)transferase] S-(2-methylbutanoyl)dihydrolipoyllysine + Thiamin diphosphate (R07604, EC 1.2.4.4). Catalysed by 2-oxoisovalerate dehydrogenase E1 component subunit alpha: 121917540, 121917591; 2-oxoisovalerate dehydrogenase E1 component subunit beta: 121917391, 121917489.
  Thiamin diphosphate + 2-Oxoadipate => 4-Carboxy-1-hydroxybutyryl-ThPP. 2-Oxoadipate + Thiamin diphosphate <=> 4-Carboxy-1-hydroxybutyryl-ThPP + CO2 (R13166, EC 1.2.4.-). Catalysed by 2-oxoadipate dehydrogenase E1 component: DHTKD1 (121930960).
  4-Carboxy-1-hydroxybutyryl-ThPP + Enzyme N6-(lipoyl)lysine <=> [Dihydrolipoyllysine-residue succinyltransferase] S-glutaryldihydrolipoyllysine + Thiamin diphosphate (R13167, EC 1.2.4.-). Catalysed by 2-oxoadipate dehydrogenase E1 component: DHTKD1.
  [Dihydrolipoyllysine-residue succinyltransferase] S-glutaryldihydrolipoyllysine => Enzyme N6-(dihydrolipoyl)lysine + Glutaryl-CoA. Glutaryl-CoA + Enzyme N6-(dihydrolipoyl)lysine <=> CoA + [Dihydrolipoyllysine-residue succinyltransferase] S-glutaryldihydrolipoyllysine (R02571, EC 2.3.1.61). Catalysed by 2-oxoglutarate dehydrogenase E2 component (dihydrolipoamide succinyltransferase): DLST (121922103).
  [Dihydrolipoyllysine-residue succinyltransferase] S-succinyldihydrolipoyllysine => Succinyl-CoA + Enzyme N6-(dihydrolipoyl)lysine. Succinyl-CoA + Enzyme N6-(dihydrolipoyl)lysine <=> CoA + [Dihydrolipoyllysine-residue succinyltransferase] S-succinyldihydrolipoyllysine (R02570, EC 2.3.1.61). Catalysed by 2-oxoglutarate dehydrogenase E2 component (dihydrolipoamide succinyltransferase): DLST.
  Lipoyl-AMP => Enzyme N6-(lipoyl)lysine. Lipoyl-AMP + Lipoyl-carrier protein E2 <=> Enzyme N6-(lipoyl)lysine + AMP (R12450). Catalysed by lipoyltransferase 1: LIPT1.

[Modules complete in this genome]
  Glycine cleavage system (M00621)
  Pyruvate oxidation, pyruvate => acetyl-CoA (M00307)
  Lipoic acid biosynthesis, eukaryotes, octanoyl-ACP => dihydrolipoyl-H (M00882)
  Lipoic acid biosynthesis, animals and bacteria, octanoyl-ACP => dihydrolipoyl-H => dihydrolipoyl-E2 (M00883)
